Organism: Homo sapiens
Evidence: text mining, prediction, high-throughput screens or automatic expansion of pathway diagrams; not curated as such by hand

Text-mined or predicted regulation:
- Transcription factors without a cited paper, each regulates transcription of [this gene product]: CTCF, FOXA1, GATA2, GATA3, RUNX1, SOX2, STAT1, TAL1 [PAZAR, DoRothEA confidence D]; DUX4, HIF1A, NCOA3, ONECUT1, SOX11, TEAD1 [ReMap, DoRothEA confidence D]; EP300 [ENCODE-distal]

Target: PTPRQ
Identifier: Q9UMZ3
Protein name: Phosphatidylinositol phosphatase PTPRQ